Glycosaminoglycan degradation - Dinoponera quadriceps
KEGG pathway dqu00531
Organism: Dinoponera quadriceps (Eukaryotes > Animals > Insects > Hymenoptera)
Projected from a reference pathway through KEGG orthologs, so not all of it need apply to this organism.
Class: Metabolism > Glycan biosynthesis and metabolism

## Heparan sulfate degradation (module M00078, partly present)
(1) Heparan sulfate <=> (GlcA)2 (GlcN)1 (GlcNAc)1 (LIdoA)1 (S)4. Heparan sulfate + H2O <=> Heparan sulfate + G13034 (R07811, EC 3.2.1.166). Catalysed by heparanase: 106751247.
(2) (GlcA)2 (GlcN)1 (GlcNAc)1 (LIdoA)1 (S)4 => (GlcA)2 (GlcN)1 (GlcNAc)1 (LIdoA)1 (S)3. G13034 + H2O <=> G13035 + Sulfate (R07812, EC 3.1.6.13). Catalysed by iduronate 2-sulfatase: Ids (106749424).
(3) (GlcA)2 (GlcN)1 (GlcNAc)1 (LIdoA)1 (S)3 => (GlcA)2 (GlcN)1 (GlcNAc)1 (S)3. Reaction R07813. No gene is listed for this step.
(4) (GlcA)2 (GlcN)1 (GlcNAc)1 (S)3 => (GlcA)2 (GlcN)1 (GlcNAc)1 (S)2. Reaction R07814. No gene is listed for this step.
(5) (GlcA)2 (GlcN)1 (GlcNAc)1 (S)2 => (GlcA)2 (GlcNAc)2 (S)2. Acetyl-CoA + G13037 <=> CoA + G13038 (R07815, EC 2.3.1.78). Catalysed by heparan-alpha-glucosaminide N-acetyltransferase: 106749252, 106742509.
(6) (GlcA)2 (GlcNAc)2 (S)2 => (GlcA)2 (GlcNAc)1 (S)2. G13038 + H2O <=> G13039 + N-Acetyl-D-glucosamine (R07816, EC 3.2.1.50). Catalysed by alpha-N-acetylglucosaminidase: Naglu (106751979).
(7) (GlcA)2 (GlcNAc)1 (S)2 => (GlcA)2 (GlcNAc)1 (S)1. Reaction R07817. No gene is listed for this step.
(8) (GlcA)2 (GlcNAc)1 (S)1 => (GlcA)1 (GlcNAc)1 (S)1. G13040 + H2O <=> G09660 + D-Glucuronate (R07818, EC 3.2.1.31). Catalysed by beta-glucuronidase: 106744140.
(9) (GlcA)1 (GlcNAc)1 (S)1 => (GlcA)1 (GlcNAc)1. G09660 + H2O <=> G02632 + Sulfate (R07819, EC 3.1.6.14). Catalysed by N-acetylglucosamine-6-sulfatase: 106749555.

## Keratan sulfate degradation (module M00079, partly present)
(1) Keratan sulfate => (Gal)2 (GlcNAc)2 (S)3. Reaction R07805. No gene is listed for this step.
(2) (Gal)2 (GlcNAc)2 (S)3 => (Gal)2 (GlcNAc)2 (S)2. Reaction R07806. No gene is listed for this step.
(3) (Gal)2 (GlcNAc)2 (S)2 => (Gal)1 (GlcNAc)2 (S)2. G01977 + H2O <=> G13073 + D-Galactose (R07807, EC 3.2.1.23). Catalysed by beta-galactosidase: 106744069.
(4) (Gal)1 (GlcNAc)2 (S)2 => (Gal)1 (GlcNAc)2 (S)1. G13073 + H2O <=> G13074 + Sulfate (R07808, EC 3.1.6.14). Catalysed by N-acetylglucosamine-6-sulfatase: 106749555.
(5) (Gal)1 (GlcNAc)2 (S)1 => (Gal)1 (GlcNAc)1 (S)1. G13074 + H2O <=> G01391 + N-Acetyl-D-glucosamine (R07809, EC 3.2.1.52). Catalysed by hexosaminidase: Hexo1 (106746347), 106746027.
  Alternative to steps 4-5: (Gal)1 (GlcNAc)2 (S)2 => (Gal)1 (GlcNAc)1 (S)1. G13073 + H2O <=> G01391 + N-Acetyl-D-glucosamine 6-sulfate (R07810, EC 3.2.1.52). Catalysed by hexosaminidase: Hexo1, 106746027.

## Dermatan sulfate degradation (module M00076, partly present)
(1) Dermatan sulfate => (GalNAc)2 (GlcA)1 (LIdoA)1 (S)3. Reaction R07820. No gene is listed for this step.
(2) (GalNAc)2 (GlcA)1 (LIdoA)1 (S)3 => (GalNAc)2 (GlcA)1 (LIdoA)1 (S)2. G13041 + H2O <=> G13042 + Sulfate (R07821, EC 3.1.6.13). Catalysed by iduronate 2-sulfatase: Ids.
(3) (GalNAc)2 (GlcA)1 (LIdoA)1 (S)2 => (GalNAc)2 (GlcA)1 (S)2. Reaction R07822. No gene is listed for this step.
(4) (GalNAc)2 (GlcA)1 (S)2 => (GalNAc)2 (GlcA)1 (S)1. G12336 + H2O <=> G13043 + Sulfate (R07823, EC 3.1.6.12). Catalysed by arylsulfatase B: 106749778, 106742444, 106742445, 106742451, 106742452, 106745848.
(5) (GalNAc)2 (GlcA)1 (S)1 => DWA-2. G13043 + H2O <=> DWA-2 + N-Acetylgalactosamine (R07824, EC 3.2.1.35). Catalysed by hyaluronoglucosaminidase: 106745903.

## Further reactions
  (GalNAc)2 (GlcA)1 (S)2 => DWA-2. G12336 + H2O <=> DWA-2 + N-Acetylgalactosamine 4-sulfate (R07825, EC 3.2.1.35). Catalysed by hyaluronoglucosaminidase: 106745903.
  Hyaluronic acid => (GlcA)2 (GlcNAc)2. Hyaluronic acid + H2O <=> Hyaluronic acid + G00526 (R10905, EC 3.2.1.35). Catalysed by hyaluronoglucosaminidase: 106745903.
  (GlcA)2 (GlcNAc)2 => (GlcA)1 (GlcNAc)2. G00526 + H2O <=> G00711 + D-Glucuronate (R10830, EC 3.2.1.31). Catalysed by beta-glucuronidase: 106744140.
